# Aminoacyl-tRNA biosynthesis - Chelonoidis abingdonii (Abingdon island giant tortoise)
KEGG pathway cabi00970
Organism: Chelonoidis abingdonii (Abingdon island giant tortoise) (Eukaryotes > Animals > Reptiles > Testudines)
Projected from a reference pathway through KEGG orthologs, so not all of it need apply to this organism.
Class: Genetic Information Processing > Translation

Reactions:
  L-Tyrosine => L-Tyrosyl-tRNA(Tyr). ATP + L-Tyrosine + tRNA(Tyr) <=> AMP + Diphosphate + L-Tyrosyl-tRNA(Tyr) (R02918, EC 6.1.1.1). Catalysed by tyrosyl-tRNA synthetase: YARS2 (116823964), YARS1 (116829129).
  L-Alanine => L-Alanyl-tRNA. ATP + L-Alanine + tRNA(Ala) <=> AMP + Diphosphate + L-Alanyl-tRNA (R03038, EC 6.1.1.7). Catalysed by alanyl-tRNA synthetase: AARS2 (116819204), AARS1 (116833716).
  L-Arginine => L-Arginyl-tRNA(Arg). ATP + L-Arginine + tRNA(Arg) <=> AMP + Diphosphate + L-Arginyl-tRNA(Arg) (R03646, EC 6.1.1.19). Catalysed by arginyl-tRNA synthetase: RARS2 (116819816), RARS1 (116822664).
  L-Asparagine => L-Asparaginyl-tRNA(Asn). ATP + L-Asparagine + tRNA(Asn) <=> AMP + Diphosphate + L-Asparaginyl-tRNA(Asn) (R03648, EC 6.1.1.22). Catalysed by asparaginyl-tRNA synthetase: NARS2 (116822102), NARS1 (116837830).
  L-Asparaginyl-tRNA(Asn) => L-Aspartyl-tRNA(Asn). L-Asparaginyl-tRNA(Asn) + L-Glutamate + Orthophosphate + ADP <=> L-Aspartyl-tRNA(Asn) + L-Glutamine + ATP + H2O (R04212, EC 6.3.5.6). Catalysed by aspartyl-tRNA(Asn)/glutamyl-tRNA(Gln) amidotransferase subunit A: QRSL1 (116826685); aspartyl-tRNA(Asn)/glutamyl-tRNA(Gln) amidotransferase subunit B: GATB (116819505); aspartyl-tRNA(Asn)/glutamyl-tRNA(Gln) amidotransferase subunit C: GATC (116820939).
  L-Cysteine => L-Cysteinyl-tRNA(Cys). ATP + L-Cysteine + tRNA(Cys) <=> AMP + Diphosphate + L-Cysteinyl-tRNA(Cys) (R03650, EC 6.1.1.16). Catalysed by cysteinyl-tRNA synthetase: CARS2 (116816043), CARS1 (116816358).
  L-Glutamine => Glutaminyl-tRNA. ATP + L-Glutamine + tRNA(Gln) <=> AMP + Diphosphate + Glutaminyl-tRNA (R03652, EC 6.1.1.18). Catalysed by glutaminyl-tRNA synthetase: QARS1 (116825625).
  Glutaminyl-tRNA => L-Glutamyl-tRNA(Gln). Glutaminyl-tRNA + L-Glutamate + Orthophosphate + ADP <=> L-Glutamyl-tRNA(Gln) + L-Glutamine + ATP + H2O (R03905, EC 6.3.5.7). Catalysed by aspartyl-tRNA(Asn)/glutamyl-tRNA(Gln) amidotransferase subunit A: QRSL1; aspartyl-tRNA(Asn)/glutamyl-tRNA(Gln) amidotransferase subunit B: GATB; aspartyl-tRNA(Asn)/glutamyl-tRNA(Gln) amidotransferase subunit C: GATC.
  Glycine => Glycyl-tRNA(Gly). ATP + Glycine + tRNA(Gly) <=> AMP + Diphosphate + Glycyl-tRNA(Gly) (R03654, EC 6.1.1.14). Catalysed by glycyl-tRNA synthetase: GARS1 (116833245).
  L-Histidine => L-Histidyl-tRNA(His). ATP + L-Histidine + tRNA(His) <=> AMP + Diphosphate + L-Histidyl-tRNA(His) (R03655, EC 6.1.1.21). Catalysed by histidyl-tRNA synthetase: 116837402, HARS1 (116837403).
  L-Isoleucine => L-Isoleucyl-tRNA(Ile). ATP + L-Isoleucine + tRNA(Ile) <=> AMP + Diphosphate + L-Isoleucyl-tRNA(Ile) (R03656, EC 6.1.1.5). Catalysed by isoleucyl-tRNA synthetase: IARS1 (116826145), IARS2 (116837172).
  L-Leucine => L-Leucyl-tRNA. ATP + L-Leucine + tRNA(Leu) <=> AMP + Diphosphate + L-Leucyl-tRNA (R03657, EC 6.1.1.4). Catalysed by leucyl-tRNA synthetase: LARS1 (116837218), LARS2 (116838162).
  L-Lysine => L-Lysyl-tRNA. ATP + L-Lysine + tRNA(Lys) <=> AMP + Diphosphate + L-Lysyl-tRNA (R03658, EC 6.1.1.6). Catalysed by lysyl-tRNA synthetase, class II: 116819722, KARS1 (116834350).
  L-Methionine => L-Methionyl-tRNA. ATP + L-Methionine + tRNA(Met) <=> AMP + Diphosphate + L-Methionyl-tRNA (R03659, EC 6.1.1.10). Catalysed by methionyl-tRNA synthetase: MARS1 (116818845), MARS2 (116828087).
  L-Methionyl-tRNA + 10-Formyltetrahydrofolate <=> Tetrahydrofolate + N-Formylmethionyl-tRNA (R03940, EC 2.1.2.9). Catalysed by methionyl-tRNA formyltransferase: MTFMT (116816654).
  L-Phenylalanine => L-Phenylalanyl-tRNA(Phe). ATP + L-Phenylalanine + tRNA(Phe) <=> AMP + Diphosphate + L-Phenylalanyl-tRNA(Phe) (R03660, EC 6.1.1.20). Catalysed by phenylalanyl-tRNA synthetase alpha chain: FARSA (116830437), FARS2 (116839708); phenylalanyl-tRNA synthetase beta chain: FARSB (116838419).
  L-Proline => L-Prolyl-tRNA(Pro). ATP + L-Proline + tRNA(Pro) <=> AMP + Diphosphate + L-Prolyl-tRNA(Pro) (R03661, EC 6.1.1.15). Catalysed by prolyl-tRNA synthetase: PARS2 (116817119); bifunctional glutamyl/prolyl-tRNA synthetase: EPRS1 (116837088).
  L-Serine => L-Seryl-tRNA(Ser). ATP + L-Serine + tRNA(Ser) <=> AMP + Diphosphate + L-Seryl-tRNA(Ser) (R03662, EC 6.1.1.11). Catalysed by seryl-tRNA synthetase: SARS2 (116822394), SARS1 (116836174).
  L-Threonine => L-Threonyl-tRNA(Thr). ATP + L-Threonine + tRNA(Thr) <=> AMP + Diphosphate + L-Threonyl-tRNA(Thr) (R03663, EC 6.1.1.3). Catalysed by threonyl-tRNA synthetase: TARS1 (116815125), TARS3 (116824461), TARS2 (116830566).
  L-Tryptophan => L-Tryptophanyl-tRNA(Trp). ATP + L-Tryptophan + tRNA(Trp) <=> AMP + Diphosphate + L-Tryptophanyl-tRNA(Trp) (R03664, EC 6.1.1.2). Catalysed by tryptophanyl-tRNA synthetase: WARS1 (116815276), WARS2 (116817815).
  L-Valine => L-Valyl-tRNA(Val). ATP + L-Valine + tRNA(Val) <=> AMP + Diphosphate + L-Valyl-tRNA(Val) (R03665, EC 6.1.1.9). Catalysed by valyl-tRNA synthetase: VARS2 (116829166), VARS1 (116835973).
  L-Aspartate => L-Aspartyl-tRNA(Asp). tRNA(Asp) + L-Aspartate + ATP <=> L-Aspartyl-tRNA(Asp) + Diphosphate + AMP (R05577, EC 6.1.1.12). Catalysed by aspartyl-tRNA synthetase: DARS2 (116839853); aspartyl-tRNA synthetase: DARS1 (116825878).
  L-Glutamate => L-Glutamyl-tRNA(Glu). tRNA(Glu) + L-Glutamate + ATP <=> L-Glutamyl-tRNA(Glu) + Diphosphate + AMP (R05578, EC 6.1.1.17). Catalysed by glutamyl-tRNA synthetase: EARS2 (116816765); bifunctional glutamyl/prolyl-tRNA synthetase: EPRS1.
  L-Serine => L-Seryl-tRNA(Sec). ATP + L-Serine + tRNA(Sec) <=> AMP + Diphosphate + L-Seryl-tRNA(Sec) (R08218, EC 6.1.1.11). Catalysed by seryl-tRNA synthetase: SARS2, SARS1.
  L-Seryl-tRNA(Sec) => O-Phosphoseryl-tRNA(Sec). L-Seryl-tRNA(Sec) + ATP <=> O-Phosphoseryl-tRNA(Sec) + ADP (R08223, EC 2.7.1.164). Catalysed by O-phosphoseryl-tRNA(Sec) kinase: PSTK (116834434).
  O-Phosphoseryl-tRNA(Sec) => L-Selenocysteinyl-tRNA(Sec). O-Phosphoseryl-tRNA(Sec) + Selenophosphoric acid + H2O <=> L-Selenocysteinyl-tRNA(Sec) + 2 Orthophosphate (R08224, EC 2.9.1.2). Catalysed by O-phospho-L-seryl-tRNASec:L-selenocysteinyl-tRNA synthase: SEPSECS (116840166).

Other genes on the map:
  I3K24_mgt08 (60253666): tRNA Ala [K14218]
  I3K24_mgt16 (60253669): tRNA Arg [K14219]
  I3K24_mgt09 (60253667): tRNA Asn [K14220]
  I3K24_mgt13 (60253688): tRNA Asp [K14221]
  I3K24_mgt10 (60253685): tRNA Cys [K14222]
  TRNAQ-CUG (116816679): tRNA Gln [K14223]
  TRNAQ-UUG (116828112): tRNA Gln [K14223]
  TRNAQ-CUG (116828305): tRNA Gln [K14223]
  TRNAQ-CUG (116828903): tRNA Gln [K14223]
  TRNAQ-UUG (116831119): tRNA Gln [K14223]
  TRNAQ-UUG (116831513): tRNA Gln [K14223]
  TRNAQ-CUG (116832300): tRNA Gln [K14223]
  TRNAQ-UUG (116832301): tRNA Gln [K14223]
  TRNAQ-CUG (116833898): tRNA Gln [K14223]
  TRNAQ-CUG (116835693): tRNA Gln [K14223]
  TRNAQ-UUG (116836124): tRNA Gln [K14223]
  TRNAQ-UUG (116837571): tRNA Gln [K14223]
  TRNAQ-CUG (116839353): tRNA Gln [K14223]
  TRNAQ-UUG (116839354): tRNA Gln [K14223]
  TRNAQ-CUG (116839668): tRNA Gln [K14223]
  TRNAQ-CUG (116839670): tRNA Gln [K14223]
  TRNAQ-UUG (142046056): tRNA Gln [K14223]
  TRNAQ-CUG (142046459): tRNA Gln [K14223]
  TRNAQ-UUG (142047917): tRNA Gln [K14223]
  I3K24_mgt05 (60253683): tRNA Gln [K14223]
  I3K24_mgt20 (60253668): tRNA Glu [K14224]
  I3K24_mgt15 (60253678): tRNA Gly [K14225]
  TRNAH-GUG (116822365): tRNA His [K14226]
  TRNAH-GUG (116822373): tRNA His [K14226]
  TRNAH-GUG (116836318): tRNA His [K14226]
  TRNAH-GUG (116836319): tRNA His [K14226]
  I3K24_mgt17 (60253673): tRNA His [K14226]
  I3K24_mgt04 (60253663): tRNA Ile [K14227]
  I3K24_mgt14 (60253677): tRNA Lys [K14229]
  I3K24_mgt06 (60253684): tRNA Met [K14230]
  I3K24_mgt01 (60253672): tRNA Phe [K14231]
  I3K24_mgt22 (60253693): tRNA Pro [K14232]
  I3K24_mgt21 (60253670): tRNA Thr [K14234]
  TRNAW-CCA (116825510): tRNA Trp [K14235]
  TRNAW-CCA (116829662): tRNA Trp [K14235]
  TRNAW-CCA (116832097): tRNA Trp [K14235]
  TRNAW-CCA (142046645): tRNA Trp [K14235]
  I3K24_mgt07 (60253671): tRNA Trp [K14235]
  I3K24_mgt11 (60253686): tRNA Tyr [K14236]
  TRNASTOP-UCA (142046646): tRNA Sec [K14238]
  TRNASTOP-UCA (142046954): tRNA Sec [K14238]
